Organism: Lentibacillus halodurans. Proteins placed by automatic annotation (unreviewed entries).

Sub-pathway: 1,4-dihydroxy-2-naphthoate from chorismate
Step 1 of 7: isochorismate synthase (EC 5.4.4.2). Genes: menF (SAMN04488072_103256, A0A1I0WTJ7)
  chorismate = isochorismate [RHEA:18985]
Step 2 of 7: 2-succinyl-5-enolpyruvyl-6-hydroxy-3-cyclohexene-1-carboxylic-acid synthase (EC 2.2.1.9). Genes: menD (SAMN04488072_103257, A0A1I0WSL9)
  isochorismate + 2-oxoglutarate + H(+) = 5-enolpyruvoyl-6-hydroxy-2-succinyl-cyclohex-3-ene-1-carboxylate + CO2 [RHEA:25593]
Step 3 of 7: 2-succinyl-6-hydroxy-2,4-cyclohexadiene-1-carboxylate synthase (EC 4.2.99.20). Genes: menH (SAMN04488072_103258, A0A1I0WUG2)
  5-enolpyruvoyl-6-hydroxy-2-succinyl-cyclohex-3-ene-1-carboxylate = (1R,6R)-6-hydroxy-2-succinyl-cyclohexa-2,4-diene-1-carboxylate + pyruvate [RHEA:25597]
Step 4 of 7: o-succinylbenzoate synthase (EC 4.2.1.113). Genes: menC (SAMN04488072_11361, A0A1I0ZWT4)
  (1R,6R)-6-hydroxy-2-succinyl-cyclohexa-2,4-diene-1-carboxylate = 2-succinylbenzoate + H2O [RHEA:10196]
Step 5 of 7: o-succinylbenzoate--CoA ligase (EC 6.2.1.26). Genes: menE (SAMN04488072_103260, A0A1I0WT56)
  2-succinylbenzoate + ATP + CoA = 2-succinylbenzoyl-CoA + AMP + diphosphate [RHEA:17009]
Step 6 of 7: 1,4-dihydroxy-2-naphthoyl-CoA synthase (EC 4.1.3.36). Genes: menB (SAMN04488072_103259, A0A1I0WTP7)
  2-succinylbenzoyl-CoA + H(+) = 1,4-dihydroxy-2-naphthoyl-CoA + H2O [RHEA:26562]

Pathway: 1,4-dihydroxy-2-naphthoate biosynthesis (quinol/quinone metabolism) in Lentibacillus halodurans.
